Lipoprotein biosynthesis (signal peptide cleavage) in Streptococcus ovuberis

Class: Protein modification. Proteins placed by automatic annotation (unreviewed entries).

Other members. Genes: lspA (HF992_10650, A0A7X6MZE9)
